Organism: Chlamydomonas reinhardtii
Source: MapMan bin assignment (PLAZA 5.0)

Cytosolic (5):
CHLRE_03g182300v5, CHLRE_12g513200v5, CHLRE_12g533550v5, CHLRE_12g556600v5, CHLRE_14g625150v5

Methylglyoxal degradation (4):
- CHLRE_04g216100v5 (lactoylglutathione lyase)
- CHLRE_06g276350v5 (uncharacterized protein)
- CHLRE_06g276450v5 (uncharacterized protein)
- CHLRE_12g557700v5 (uncharacterized protein)

MapMan bin: Cellular respiration > glycolysis
Identifier: 2.1
Parent bin: Cellular respiration
Child terms with annotated genes: Cellular respiration > glycolysis > cytosolic glycolysis (5); Cellular respiration > glycolysis > methylglyoxal degradation (4)
